DNA replication - Mesoplasma coleopterae
KEGG pathway mcol03030
Organism: Mesoplasma coleopterae (Prokaryotes > Bacteria > Mycoplasmatota > Mesoplasma)
Genes are placed on KEGG's reference pathway by orthology. The organism may not use every step.
Only part of this genome's gene assignments is listed here.
Class: Genetic Information Processing > Replication and repair

Genes:
ligA (MCOLE_v1c01730): DNA ligase (NAD+) [K01972; EC 6.5.1.2]
dnaC (MCOLE_v1c00980): replicative DNA helicase [K02314; EC 5.6.2.3]
dnaG (MCOLE_v1c02880): DNA primase [K02316; EC 2.7.7.101]
polA (MCOLE_v1c06080): DNA polymerase I [K02335; EC 2.7.7.7]
dnaE (MCOLE_v1c06090): DNA polymerase III subunit alpha [K02337; EC 2.7.7.7]
dnaN (MCOLE_v1c00020): DNA polymerase III subunit beta [K02338; EC 2.7.7.7]
holA (MCOLE_v1c03800): DNA polymerase III subunit delta [K02340; EC 2.7.7.7]
holB (MCOLE_v1c06890): DNA polymerase III subunit delta' [K02341; EC 2.7.7.7]
dnaX (MCOLE_v1c06920): DNA polymerase III subunit gamma/tau [K02343; EC 2.7.7.7]
ssb (MCOLE_v1c00950): single-strand DNA-binding protein [K03111]
rnhB (MCOLE_v1c05600): ribonuclease HII [K03470; EC 3.1.26.4]
polC (MCOLE_v1c03060): DNA polymerase III subunit alpha, Gram-positive type [K03763; EC 2.7.7.7]
